Organism: Lentilactobacillus curieae. Proteins placed by automatic annotation (unreviewed entries).

Sub-pathway: L-isoleucine from 2-oxobutanoate
Step 4 of 4: branched-chain-amino-acid transaminase (EC 2.6.1.42). Genes: PL11_000735 (A0A1S6QG24)
  L-valine + 2-oxoglutarate = 3-methyl-2-oxobutanoate + L-glutamate [RHEA:24813]
  L-leucine + 2-oxoglutarate = 4-methyl-2-oxopentanoate + L-glutamate [RHEA:18321]
  L-isoleucine + 2-oxoglutarate = (S)-3-methyl-2-oxopentanoate + L-glutamate [RHEA:24801]

Pathway: L-isoleucine biosynthesis (amino-acid biosynthesis) in Lentilactobacillus curieae.
